Organism: Stemphylium lycopersici. Proteins placed by automatic annotation (unreviewed entries).

Member: pyridoxal 5'-phosphate synthase (glutamine hydrolyzing) (EC 4.3.3.6). Genes: DDE83_002301 (A0A364NBC4)
  aldehydo-D-ribose 5-phosphate + D-glyceraldehyde 3-phosphate + L-glutamine = pyridoxal 5'-phosphate + L-glutamate + phosphate + 3 H2O + H(+) [RHEA:31507]

Pathway: pyridoxal 5'-phosphate biosynthesis (cofactor biosynthesis) in Stemphylium lycopersici.
